Valine, leucine and isoleucine biosynthesis - Bifidobacterium angulatum
KEGG pathway bang00290
Organism: Bifidobacterium angulatum (Prokaryotes > Bacteria > Actinomycetota > Bifidobacterium)
Projected from a reference pathway through KEGG orthologs, so not all of it need apply to this organism.
Class: Metabolism > Amino acid metabolism

[Valine/isoleucine biosynthesis, pyruvate => valine / 2-oxobutanoate => isoleucine (module M00019, complete in this genome)]
Step 1: Pyruvate => (S)-2-Acetolactate. (S)-2-Acetolactate + CO2 <=> 2 Pyruvate (R00226, EC 2.2.1.6). Catalysed by acetolactate synthase I/II/III large subunit: BBAG_0189; acetolactate synthase I/III small subunit: BBAG_0188.
Step 2: (S)-2-Acetolactate <=> 3-Hydroxy-3-methyl-2-oxobutanoic acid (R05071, EC 1.1.1.86). Catalysed by ketol-acid reductoisomerase: BBAG_0071, BBAG_0072.
Step 3: 3-Hydroxy-3-methyl-2-oxobutanoic acid <=> (R)-2,3-Dihydroxy-3-methylbutanoate. (R)-2,3-Dihydroxy-3-methylbutanoate + NADP+ <=> 3-Hydroxy-3-methyl-2-oxobutanoic acid + NADPH + H+ (R04440, EC 1.1.1.86). Catalysed by ketol-acid reductoisomerase: BBAG_0071, BBAG_0072.
* Alternative to steps 2-3: (S)-2-Acetolactate => (R)-2,3-Dihydroxy-3-methylbutanoate. (R)-2,3-Dihydroxy-3-methylbutanoate + NADP+ <=> (S)-2-Acetolactate + NADPH + H+ (R04439, EC 1.1.1.86). Catalysed by ketol-acid reductoisomerase: BBAG_0071, BBAG_0072.
Step 4: (R)-2,3-Dihydroxy-3-methylbutanoate => 3-Methyl-2-oxobutanoic acid. (R)-2,3-Dihydroxy-3-methylbutanoate <=> 3-Methyl-2-oxobutanoic acid + H2O (R04441, EC 4.2.1.9). Catalysed by dihydroxy-acid dehydratase: BBAG_0411.
Step 5: 3-Methyl-2-oxobutanoic acid => L-Valine. L-Valine + 2-Oxoglutarate <=> 3-Methyl-2-oxobutanoic acid + L-Glutamate (R01214, EC 2.6.1.42). Catalysed by branched-chain amino acid aminotransferase: BBAG_0773.
Step 6: New starting compound: 2-Oxobutanoate => (S)-2-Aceto-2-hydroxybutanoate. Pyruvate + 2-Oxobutanoate <=> (S)-2-Aceto-2-hydroxybutanoate + CO2 (R08648, EC 2.2.1.6). Catalysed by acetolactate synthase I/II/III large subunit: BBAG_0189; acetolactate synthase I/III small subunit: BBAG_0188.
Step 7: (S)-2-Aceto-2-hydroxybutanoate <=> (R)-3-Hydroxy-3-methyl-2-oxopentanoate (R05069, EC 1.1.1.86). Catalysed by ketol-acid reductoisomerase: BBAG_0071, BBAG_0072.
Step 8: (R)-3-Hydroxy-3-methyl-2-oxopentanoate <=> (R)-2,3-Dihydroxy-3-methylpentanoate. (R)-2,3-Dihydroxy-3-methylpentanoate + NADP+ <=> (R)-3-Hydroxy-3-methyl-2-oxopentanoate + NADPH + H+ (R05068, EC 1.1.1.86). Catalysed by ketol-acid reductoisomerase: BBAG_0071, BBAG_0072.
Step 9: (R)-2,3-Dihydroxy-3-methylpentanoate => (S)-3-Methyl-2-oxopentanoic acid. (R)-2,3-Dihydroxy-3-methylpentanoate <=> (S)-3-Methyl-2-oxopentanoic acid + H2O (R05070, EC 4.2.1.9). Catalysed by dihydroxy-acid dehydratase: BBAG_0411.
Step 10: (S)-3-Methyl-2-oxopentanoic acid => L-Isoleucine. L-Isoleucine + 2-Oxoglutarate <=> (S)-3-Methyl-2-oxopentanoic acid + L-Glutamate (R02199, EC 2.6.1.42). Catalysed by branched-chain amino acid aminotransferase: BBAG_0773.

[Leucine biosynthesis, 2-oxoisovalerate => 2-oxoisocaproate (module M00432, complete in this genome)]
Step 1: 3-Methyl-2-oxobutanoic acid + Acetyl-CoA => alpha-Isopropylmalate. alpha-Isopropylmalate + CoA <=> Acetyl-CoA + 3-Methyl-2-oxobutanoic acid + H2O (R01213, EC 2.3.3.13). Catalysed by 2-isopropylmalate synthase: BBAG_1363.
Step 2: alpha-Isopropylmalate <=> (2R,3S)-3-Isopropylmalate. alpha-Isopropylmalate <=> 2-Isopropylmaleate + H2O (R03968, EC 4.2.1.33). Catalysed by 3-isopropylmalate/(R)-2-methylmalate dehydratase large subunit: BBAG_0285; 3-isopropylmalate/(R)-2-methylmalate dehydratase small subunit: BBAG_0286. Then: (2R,3S)-3-Isopropylmalate <=> 2-Isopropylmaleate + H2O (R04001, EC 4.2.1.33). Catalysed by 3-isopropylmalate/(R)-2-methylmalate dehydratase large subunit: BBAG_0285; 3-isopropylmalate/(R)-2-methylmalate dehydratase small subunit: BBAG_0286.
Step 3: (2R,3S)-3-Isopropylmalate => 4-Methyl-2-oxopentanoate. (2R,3S)-3-Isopropylmalate + NAD+ <=> (2S)-2-Isopropyl-3-oxosuccinate + NADH + H+ (R04426, EC 1.1.1.85). Catalysed by 3-isopropylmalate dehydrogenase: BBAG_1261. Then: 4-Methyl-2-oxopentanoate + CO2 <=> (2S)-2-Isopropyl-3-oxosuccinate (R01652). Non-enzymatic.

[Isoleucine biosynthesis, pyruvate => 2-oxobutanoate (module M00535, partly present)]
Step 1: Pyruvate => (R)-2-Methylmalate. Reaction R07399. No gene is listed for this step.
Step 2: (R)-2-Methylmalate => 2-Methylmaleate. (R)-2-Methylmalate <=> 2-Methylmaleate + H2O (R03896, EC 4.2.1.35). Catalysed by 3-isopropylmalate/(R)-2-methylmalate dehydratase large subunit: BBAG_0285; 3-isopropylmalate/(R)-2-methylmalate dehydratase small subunit: BBAG_0286.
Step 3: 2-Methylmaleate => D-erythro-3-Methylmalate. 2-Methylmaleate + H2O <=> D-erythro-3-Methylmalate (R03898, EC 4.2.1.35). Catalysed by 3-isopropylmalate/(R)-2-methylmalate dehydratase large subunit: BBAG_0285; 3-isopropylmalate/(R)-2-methylmalate dehydratase small subunit: BBAG_0286.
Step 4: D-erythro-3-Methylmalate => 2-Oxobutanoate. 2-Oxobutanoate + CO2 + NADH + H+ <=> D-erythro-3-Methylmalate + NAD+ (R00994, EC 1.1.1.85). Catalysed by 3-isopropylmalate dehydrogenase: BBAG_1261.

[Further reactions]
* L-Threonine => 2-Oxobutanoate. L-Threonine <=> 2-Oxobutanoate + Ammonia (R00996, EC 4.3.1.19). Catalysed by threonine dehydratase: BBAG_0024.
* 3-Methyl-2-oxobutanoic acid <=> L-Valine. L-Valine + Pyruvate <=> 3-Methyl-2-oxobutanoic acid + L-Alanine (R01215, EC 2.6.1.66). Catalysed by alanine-synthesizing transaminase: BBAG_0746.
* L-Leucine <=> 4-Methyl-2-oxopentanoate. L-Leucine + 2-Oxoglutarate <=> 4-Methyl-2-oxopentanoate + L-Glutamate (R01090, EC 2.6.1.42). Catalysed by branched-chain amino acid aminotransferase: BBAG_0773.

[Modules complete in this genome]
* Valine/isoleucine biosynthesis, pyruvate => valine / 2-oxobutanoate => isoleucine (M00019)
* Isoleucine biosynthesis, threonine => 2-oxobutanoate => isoleucine (M00570)
* Leucine biosynthesis, 2-oxoisovalerate => 2-oxoisocaproate (M00432)
